pentose phosphate pathway (oxidative branch) I in Heterosigma akashiwo
Subsystem of 16bestgem Heterosigma akashiwo, a genome-scale metabolic model of Heterosigma akashiwo. It holds 3 reactions and 16 genes.

1. D-Glucose-6-phosphate:NADP+ 1-oxoreductase
   D-glucopyranose 6-phosphate + NADP+ => 6-phospho D-glucono-1,5-lactone + NADPH + H+  (cytosol)
   Genes: (H_akashiwo_Contig1669_6_1) or (H_akashiwo_Contig63_20_1 and H_akashiwo_Contig58_8_1 and H_akashiwo_Contig63_21_1) or (H_akashiwo_Contig47_39_1) or (H_akashiwo_Contig1348_7_1) or (H_akashiwo_Contig227_8_1) or (H_akashiwo_Contig63_20_1 and H_akashiwo_Contig63_21_1) or (H_akashiwo_Contig198_5_1)

2. 6-Phospho-D-glucono-1,5-lactone lactonohydrolase
   6-phospho D-glucono-1,5-lactone + H2O => H+ + D-gluconate 6-phosphate  (cytosol)
   Genes: (H_akashiwo_Contig1348_7_1) or (H_akashiwo_Contig947_2_1) or (H_akashiwo_Contig227_8_1) or (H_akashiwo_Contig47_39_1) or (H_akashiwo_Contig9_4_1)

3. 6-Phospho-D-gluconate:NADP+ 2-oxidoreductase (decarboxylating)
   D-gluconate 6-phosphate + NADP+ => D-ribulose 5-phosphate + CO2 + NADPH  (cytosol)
   Genes: (H_akashiwo_Contig4024_1_3) or (H_akashiwo_Contig423_6_1) or (H_akashiwo_Contig93_46_1) or (H_akashiwo_Contig1959_7_1) or (H_akashiwo_Contig213_23_1) or (H_akashiwo_Contig357_3_1)

Genes: H_akashiwo_Contig1348_7_1, H_akashiwo_Contig947_2_1, H_akashiwo_Contig227_8_1, H_akashiwo_Contig47_39_1, H_akashiwo_Contig9_4_1, H_akashiwo_Contig1669_6_1, H_akashiwo_Contig63_20_1, H_akashiwo_Contig58_8_1, H_akashiwo_Contig63_21_1, H_akashiwo_Contig198_5_1, H_akashiwo_Contig4024_1_3, H_akashiwo_Contig423_6_1, H_akashiwo_Contig93_46_1, H_akashiwo_Contig1959_7_1, H_akashiwo_Contig213_23_1, H_akashiwo_Contig357_3_1